Polypeptide chain elongation in Candidatus Thiothrix singaporensis

Class: Protein biosynthesis. Proteins placed by automatic annotation (unreviewed entries).

Other members. Genes: efp (HZT40_11525, A0A7L6AT66)
